XMP biosynthesis via de novo pathway in Segnochrobactrum spirostomi

Class: Purine metabolism. Proteins placed by automatic annotation (unreviewed entries).

Sub-pathway: XMP from IMP
Step 1 of 1: IMP dehydrogenase (EC 1.1.1.205). Genes: guaB (F0357_18170, A0A6A7YA60)
  IMP + NAD(+) + H2O = XMP + NADH + H(+) [RHEA:11708]
